Regulon: LOC103862121 targets (part 2 of 2)
Species: Brassica rapa
Database: PlantRegMap

Genes with the motif in their promoter, continued:
LOC103835628, LOC103842494, LOC103842294, LOC103841919, LOC103845468, LOC103831023, LOC103843931, LOC103867940, LOC103850866, LOC103832916, LOC103829945, LOC103859444, LOC103833425, LOC103827835, LOC103851348, LOC103852999, LOC103856343, LOC103844075, LOC103842210, LOC103847945, LOC103855214, LOC103855900, LOC103851234, LOC103859059, LOC103844525,
LOC103839512, LOC103868584, LOC103844473, LOC103869122, LOC103837062, LOC103846176, LOC103850188, LOC103833581, LOC103835167, LOC103848521, LOC103834041, LOC103873026, LOC103848030, LOC103845819, TRNAK-CUU, LOC103833985, LOC103861595, LOC103854445, LOC103837477, LOC103848235, LOC103862194, LOC103851757, TRNAG-UCC, LOC103849394, LOC103844779,
LOC103846290, LOC103847424, LOC103845106, LOC103863194, LOC103848431, LOC103875233, LOC103831193, LOC103866862, LOC103852398, LOC103861602, LOC103827622, LOC103872305, LOC103830974, LOC103874772, LOC103831890, LOC103835972, LOC103855407, LOC103836914, LOC103850545, LOC103873223, LOC103857678, LOC103836508, LOC103852623, LOC103846166, LOC103862008,
LOC103860084, LOC103870363, LOC103874042, LOC103830467, LOC103866950, LOC103832494, LOC103860693, LOC103859096, LOC103868735, LOC103852078, LOC103858225, LOC103869523, LOC103859197, LOC103837700, LOC103872537, LOC103873925, LOC103832563, LOC103847917, LOC103865156, LOC103866265, LOC103869955, LOC103864849, LOC103871895, LOC103871030, LOC103841326,
LOC103846712, LOC103834338, LOC103830134, LOC103859480, LOC103837420, LOC103842414, LOC103848856, LOC103829976, LOC103845285, LOC103828143, LOC103866522, LOC103848914, LOC103858280, LOC103852971, LOC103860819, LOC103837099, LOC103875264, LOC103833690, LOC103869905, LOC103873775, LOC103856413, LOC103831364, LOC103827761, LOC103866296, LOC103842524,
LOC103836739, LOC103846109, LOC103834069, LOC103843755, LOC103869371, LOC103872710, LOC103845199, LOC103832401, LOC103831029, LOC103863107, LOC103855785, LOC103857988, LOC103838164, LOC103859393, LOC103849564, LOC103849320, LOC103836148, LOC103830377, LOC103850326, LOC103852656, LOC103861362, LOC103866795, LOC103874105, LOC103836781, LOC103834699,
LOC103834825, LOC103868383, TRNAA-AGC, LOC103865271, LOC103856897, LOC103846403, LOC103839788, LOC103865353, LOC103839701, LOC103845908, LOC103857549, LOC103867087, MIR1140, LOC103845080, LOC103873999, LOC103833588, LOC103828680, LOC103855236, LOC103859426, LOC103874960, LOC103842104, LOC103837283, LOC103837991, LOC103845616, LOC103863405,
LOC103856593, LOC103858597, LOC103836415, LOC103833296, LOC103836506, LOC103861878, LOC103827597, LOC103851196, LOC103842118, LOC103862442, LOC103871507, LOC103842561, LOC103858947, LOC103851319, LOC103860664, LOC103845017, LOC103858730, LOC103857590, LOC103855817, LOC103842071, LOC103869696, LOC103838430, LOC103836357, LOC103837086, LOC103860695,
LOC103856287, LOC103867752, LOC103832483, LOC103873490, LOC103860596, LOC103864743, LOC103855284, LOC103866241, LOC103868967, LOC103853346, LOC103836659, LOC103853498, LOC103874949, LOC103833589, LOC103846584, LOC103830730, LOC103844586, LOC103871754, LOC103832088, LOC103856141, LOC103843214, LOC103842493, LOC103865266, LOC103853158, LOC103860589,
LOC103872688, LOC103830636, LOC103852040, LOC103860318, LOC103848500, LOC103830927, LOC103837918, LOC103839051, LOC103852654, LOC103860500, LOC103829465, LOC103855897, LOC103853655, LOC103842915, LOC103872567, LOC103856922, LOC103856651, LOC103828942, LOC103862743, LOC103860923, LOC103871643, LOC103864747, LOC103847467, LOC103841949, LOC103841928,
LOC103849909, LOC103828534, LOC103830999, LOC103873616, LOC103836128, LOC103869949, LOC103860878, LOC103842184, LOC103858281, LOC103866426, LOC103866383, LOC103854663, LOC103853249, LOC103841026, LOC103858112, LOC103840627, LOC103846873, LOC103835702, LOC103854831, LOC103870197, LOC103859105, LOC103864175, LOC103869310, LOC103867536, LOC103841587,
LOC103850934, LOC103828445, LOC103864974, LOC103833598, LOC103840596, LOC103837440, LOC103832015, LOC103850565, LOC103859797, LOC103847418, LOC103850233, LOC103829603, LOC103869745, LOC103870475, LOC103847111, LOC103866954, LOC103831342, LOC103866082, LOC103860336, LOC103835992, LOC103841289, LOC103836783, LOC103861394, LOC103837582, LOC103856008,
LOC103840790, LOC103870770, LOC103860676, LOC103854737, LOC103846999, LOC103855129, LOC103847086, LOC103871647, LOC103865574, LOC103862188, LOC103851759, LOC103846300, LOC103866626, LOC103844724, LOC103836493, LOC103872984, LOC103860231, LOC103849103, LOC103845644, LOC103829780, LOC103850865, LOC103859548, LOC103855657, LOC103870615, LOC103832973,
LOC103852841, LOC103858992, LOC103830382, LOC103871644, LOC103868528, LOC103848362, LOC103855523, LOC103871359, LOC103856236, LOC103850065, LOC103849092, LOC103871300, LOC103833872, LOC103869489, LOC103857935, LOC103860786, LOC103866456, LOC103850985, LOC103836609, LOC103853832, LOC103838671, LOC103872356, LOC103869165, LOC103871042, LOC103869723,
LOC103842535, LOC103853504, LOC103860869, LOC103838120, LOC103872675, LOC103857679, LOC103855770, LOC103873596, LOC103873184, LOC103849006, LOC103866756, LOC103865636, LOC103837378, LOC103837813, LOC103832279, LOC103859451, LOC103874286, LOC103834528, LOC103844975, LOC103860077, LOC103850523, LOC103833147, LOC103866451, LOC103857426, LOC103846576,
LOC103847347, LOC103863998, LOC103835605, LOC103869635, LOC103836140, LOC103835789, LOC103861887, LOC103839717, LOC103853307, LOC103831424, LOC103874352, LOC103873580, LOC103874086, LOC103853894, LOC103836743, LOC103869791, LOC103847094, LOC103865576, LOC103856636, LOC103861699, LOC103869685, LOC103837311, LOC103872385, LOC103874124, LOC103849341,
LOC103842770, LOC103863947, LOC103839230, LOC103846460, LOC103836512, LOC103839968, LOC103870557, LOC103837832, LOC103870569, LOC103837718, LOC103840392, LOC103837572, LOC103828279, LOC103831784, LOC103842624, LOC103864059, LOC103832608, LOC103859460, LOC103862030, LOC103852021, LOC103850799, LOC103862718, LOC103841967, LOC103870854, LOC103871090,
LOC103836985, LOC103850856, LOC103852966, LOC103854980, LOC103838675, LOC103837516, LOC103846047, LOC103845928, LOC103843444, LOC103872745, LOC103832463, LOC103871649, LOC103865810, LOC103841652, LOC103871402, LOC103838935, LOC103853830, LOC103836719, LOC103846753, LOC103854973, LOC103846752, LOC103847444, LOC103828394, LOC103843355, LOC103858649,
LOC103859438, LOC103829907, LOC103846146, LOC103865706, LOC103858856, LOC103841921, LOC103828845, LOC103866634, LOC103873492, LOC103864242, LOC103836154, LOC103836765, LOC103835722, LOC103827656, LOC103859355, LOC103872479, LOC103842401, LOC103841225, LOC103830122, LOC103858922, LOC103859022, LOC103830564, LOC103852273, LOC103828498, LOC103842665,
LOC103839637, LOC103867774, LOC103866570, LOC103861825, LOC103849949, LOC103866948, LOC103848050, LOC103861034, LOC103867841, LOC103837627, LOC103859401, LOC103841127, LOC103867919, LOC103854951, LOC103870267, LOC103837204, LOC103861027, LOC103868031, LOC103854706, LOC103853497, LOC103870631, LOC103857008, LOC103856338, LOC103850285, LOC103870320,
LOC103856599, LOC103842377, LOC103831131, LOC103870505, LOC103839703, LOC103844091, LOC103846553, LOC103853376, LOC103851768, LOC103867228, LOC103853688, LOC103834721, LOC103865549, LOC103874697, LOC103872455, LOC103829729, LOC103845854, LOC103837633, LOC103832225, LOC103842200, LOC103831794, LOC103844092, LOC103843391, LOC103844731, LOC103856282,
LOC103835453, LOC103862200, LOC103857564, LOC103856980, LOC103870309, LOC103867960, LOC103874046, LOC103870311, LOC103845701, LOC103846116, LOC103857349, LOC103873811, LOC103859674, LOC103831595, LOC103839523, LOC103862752, LOC103865242, LOC103858402, LOC103832128, LOC103874036, LOC103845020, LOC103842889, LOC103850966, LOC103866290, LOC103836348,
LOC103869292, LOC103854054, LOC103837622, LOC103842137, LOC103839742, LOC103862716, LOC103847793, LOC103832515, LOC103832457, LOC103870477, LOC103845099, LOC103834909, LOC103834441, LOC103861341, LOC103843424, LOC103847692, LOC103838450, LOC103854619, LOC103854574, LOC103873791, LOC103867989, LOC103840161, LOC103827843, LOC103861820, LOC103839351,
LOC103838001, LOC103855787, LOC103857919, LOC103843494, LOC103856373, LOC103854283, LOC103834341, LOC103866206, LOC103838628, LOC103860324, LOC103856697, LOC103864060, LOC103862971, LOC103836019, LOC103874002, LOC103867377, LOC103874887, LOC103828824, LOC103853575, LOC103875248, LOC103850524, LOC103836718, LOC103829163, LOC103855932, LOC103847357,
LOC103842676, LOC103871177, LOC103832046, LOC103861992, LOC103852003, LOC103828686, LOC103863471, LOC103855422, LOC103831222, LOC103862491, LOC103863857, LOC103829189, LOC103853178, LOC103837847, LOC103864916, LOC103846737, LOC103874747, LOC103867917, LOC103871918, LOC103829957, LOC103857016, LOC103847711, LOC103839966, LOC103865608, LOC103862381,
LOC103872717, LOC103838752, LOC103862944, LOC103857258, LOC103862526, LOC103852469, LOC103855379, LOC103861977, LOC103872415, LOC103840606, LOC103832213, LOC103834907, LOC103863742, LOC103855428, LOC103854667, LOC103857083, LOC103866146, LOC103859014, LOC103841251, LOC103829454, LOC103873267, LOC103853196, LOC103851581, LOC103839437, LOC103862720,
LOC103844553, LOC103831754, LOC103857332, LOC103835387, LOC103854965, LOC103872553, LOC103860760, LOC103842689, LOC103845328, LOC103835786, LOC103842892, LOC103837365, LOC103869722, LOC103844013, LOC103866960, LOC103827767, LOC103866851, LOC103869374, LOC103858780, LOC103871996, LOC103854859, LOC103847462, LOC103835143, LOC103833187, LOC103863020,
LOC103855762, LOC103828453, LOC103846766, LOC103865320, LOC103836983, LOC103827568, LOC103842135, LOC103835647, LOC103870492, LOC103833878, LOC103865252, LOC103834136, LOC103864561, LOC103830881, LOC103868183, LOC103850351, LOC103852416, LOC103836042, LOC103857172, LOC103859741, LOC103865090, LOC103834603, LOC103845413, LOC103845904, LOC103847376,
LOC103847554, LOC103857870, LOC103859619, LOC103839586, LOC103828280, LOC103829931, LOC103845846, LOC103874753, LOC103858123, LOC103850704, LOC103856346, LOC103836669, LOC103871568, LOC103872274, LOC103874816, LOC103870904, LOC103844659, LOC103831594, LOC103828829, LOC103857896, LOC103855405, LOC103852598, LOC103872666, LOC103854917, LOC103869057,
LOC103842050, LOC103853445, LOC103857402, LOC103843104, LOC103866231, LOC103829646, LOC103847578, LOC103863549, LOC103866917, LOC103835558, LOC103851897, LOC103868875, LOC103853573, LOC103872578, LOC103874409, LOC103856923, LOC103848180, LOC103837308, LOC103870927, LOC103871088, LOC103849692, LOC103832267, LOC103855939, LOC103862516, LOC103831484,
LOC103855509, LOC103840867, LOC103833019, LOC103844035, LOC103836206, LOC103834589, LOC103835996, LOC103862094, LOC103870579, LOC103868135, LOC103829935, LOC103874716, LOC103860287, LOC103846878, LOC103852694, LOC103856147, LOC103832165, LOC103833297, LOC103859453, LOC103829943, LOC103830547, LOC103861252, LOC103832680, LOC103842235, LOC103868274,
LOC103833443, LOC103839471, LOC103854644, LOC103863847, LOC103832461, LOC103870535, LOC103835365, LOC103845035, LOC103846625, LOC103836917, LOC103857654, LOC103862104, LOC103852216, LOC103840621, LOC103836409, LOC103854290, LOC103850490, TRNAW-CCA, LOC103850805, LOC103849483, LOC103845117, LOC103846626, LOC103841750, LOC103847053, LOC103868947,
LOC103856800, LOC103861819, LOC103853329, LOC103863801, LOC103854662, LOC103829331, LOC103847460, LOC103869744, LOC103848003, LOC103829765, LOC103840862, LOC103854768, LOC103836550, LOC103831528, LOC103865957, LOC103845787, LOC103850412, LOC103836461, LOC103843801, LOC103874518, LOC103845336, LOC103851333, LOC103874157, LOC103873083, LOC103870266,
LOC103862121, LOC103831973, LOC103848559, LOC103873382, LOC103871098, LOC103873230, LOC103840559, LOC103850079, LOC103846302, LOC103855835, LOC103864300, LOC103846765, LOC103859796, LOC103873854, LOC103837744, LOC103840001, LOC103856160, LOC103873590, LOC103866039, LOC103831293, LOC103847205, LOC103840702, LOC103845230, LOC103866748, LOC103864483,
LOC103858738, LOC103861578, LOC103866365, LOC103836989, LOC103855194, LOC103853204, LOC103860948, LOC103843748, LOC103850273, LOC103851540, LOC103832043, LOC103855410, LOC103852000, LOC103830991, LOC103864969, LOC103847423, LOC103873296, LOC103860863, LOC103855124, LOC103871717, LOC103866997, LOC103857664, LOC103862052, LOC103870260, LOC103873014,
LOC103857719, LOC103840684, LOC103830092, LOC103827613, LOC103850537, LOC103845439, LOC103839644, LOC103832402, LOC103850687, LOC103865228, LOC103866421, LOC103858007, LOC103858630, LOC103863378, LOC103869093, LOC103863982, LOC103841499, LOC103866288, LOC103873557, LOC103835782, LOC103867596, LOC103849344, LOC103827734, LOC103838511, LOC103829565,
LOC103851778, LOC103856692, LOC103858249, LOC103856943, LOC103839923, LOC103871655, LOC103860249, LOC103835483, LOC103843178, LOC103869994, LOC103847470, LOC103853259, LOC103847261, LOC103858104, LOC103853935, LOC103854576, LOC103874748, LOC103860511, LOC103872882, LOC103852413, LOC103842108, LOC103869415, LOC103863433, LOC103841170, LOC103862964,
LOC103835945, LOC103847419, LOC103850726, LOC103831756, LOC103858166, LOC103873407, LOC103836605, LOC103871722, LOC103853633, LOC103859627, LOC103837427, LOC103852943, LOC103840374, LOC103835979, LOC103834772, LOC103860632, LOC103841616, LOC103839264, LOC103833152, LOC103864553, LOC103850688, LOC103874803, LOC103857866, LOC103843515, LOC103840205,
LOC103845583, LOC103845412, LOC103852739, LOC103868030, LOC103844822, LOC103836870, LOC103864913, LOC103863391, LOC103864863, LOC103855877, LOC103853087, LOC103832623, LOC103852238, LOC103846396, LOC103865490, LOC103853748, LOC103828507, LOC103863269, LOC103860495, LOC103848560, LOC103855863, LOC103846570, LOC103865891, LOC103862061, LOC103851541,
LOC103828930, LOC103839289, LOC103871755, LOC103851559, LOC103840171, LOC103852521, LOC103874322, LOC103858297, LOC103841315, LOC103868664, LOC103845744, LOC103874360, LOC103841828, LOC103849996, LOC103871010, LOC103872593, LOC103843753, LOC103835935, LOC103870442, LOC103863786, LOC103827760, LOC103858577, LOC103827778, LOC103842268, LOC103868025,
LOC103872809
